Organism: Populus trichocarpa
Source: MapMan bin assignment (PLAZA 5.0)

Phosphomannose isomerase (2):
- LOC7456827 (mannose-6-phosphate isomerase 1)
- LOC18099486 (mannose-6-phosphate isomerase 1)

Phosphomannomutase (3):
LOC7479881, LOC7468417, LOC7488408

Aldose 6-phosphate reductase (1):
LOC7494293

Phosphosugar phosphatase (5):
- LOC18094216 (haloacid dehalogenase-like hydrolase domain-containing protein Sgpp)
- LOC18094217 (haloacid dehalogenase-like hydrolase domain-containing protein Sgpp)
- LOC18096924 (haloacid dehalogenase-like hydrolase domain-containing protein Sgpp)
- LOC18105027 (haloacid dehalogenase-like hydrolase domain-containing protein Sgpp)
- Potri.002G135000

MapMan bin: Carbohydrate metabolism > mannose metabolism
Identifier: 3.6
Parent bin: Carbohydrate metabolism
Child terms with annotated genes: Carbohydrate metabolism > mannose metabolism > phosphomannose isomerase (PMI) (2); Carbohydrate metabolism > mannose metabolism > phosphomannomutase (3); Carbohydrate metabolism > mannose metabolism > aldose 6-phosphate reductase (1); Carbohydrate metabolism > mannose metabolism > phosphosugar phosphatase (5)
